Tyrosine metabolism in Frankia symbiont subsp. Datisca glomerata
Subsystem of Path2Models BMID000000141038, a genome-scale metabolic model of Frankia symbiont subsp. Datisca glomerata. It holds 14 reactions and 12 genes.
The model assigns no subsystems; reactions are grouped by the KEGG pathway of their KEGG reaction, so a group may be only a fragment of its pathway. Arrows are two-way because the pipeline did not curate directions.

reaction | equation | compartment | EC | gene rule | PMID
MNXR2959_i: Homogentisate:oxygen 1,2-oxidoreductase (decyclizing) | H(+) + 4-maleylacetoacetate <=> homogentisate + dioxygen | intracellular | 1.13.11.5 | FsymDg_1891 or MetaCyc_GHLT_1909_MONOMER | -
MNXR120_i: 4-Hydroxyphenylpyruvate:oxygen oxidoreductase (hydroxylating,decarboxylating) | CO(2) + homogentisate <=> 3-(4-hydroxyphenyl)pyruvate + dioxygen | intracellular | 1.13.11.27 | FsymDg_1890 or MetaCyc_GHLT_1908_MONOMER | -
MNXR32524_i: L-tyrosine:2-oxoglutarate aminotransferase | 2-oxoglutarate + L-tyrosine zwitterion <=> 3-(4-hydroxyphenyl)pyruvate + L-glutamate | intracellular | 2.6.1.1, 2.6.1.5, 2.6.1.57, 2.6.1.9 | FsymDg_2501 | -
MNXR14134_i: L-Tyrosine:oxygen oxidoreductase (deaminating) | H(+) + H2O + dioxygen + L-tyrosine zwitterion <=> H(+) + NH4(+) + 3-(4-hydroxyphenyl)pyruvate + hydrogen peroxide | intracellular | 1.4.3.2 | FsymDg_2501 | -
MNXR18726_i: L-tyrosine:pyruvate aminotransferase | pyruvate + L-tyrosine zwitterion <=> 3-(4-hydroxyphenyl)pyruvate + L-alanine zwitterion | intracellular | 2.6.1.58 | FsymDg_2501 | -
MNXR5173_i: 3,4-dihydroxy-L-phenylalanine:oxygen oxidoreductase | 2 L-dopa zwitterion + dioxygen <=> 2 L-dopaquinone zwitterion + 2 H2O | intracellular | 1.10.3.-, 1.10.3.1, 1.14.18.1 | MetaCyc_GHLT_3480_MONOMER | -
MNXR59510_i: R03672 | L-Dopachrome + L-dopa zwitterion <=> L-dopaquinone zwitterion + leucodopachrome | intracellular | - | - | -
MNXR55295_i: R02962 | H(+) + leucodopachrome <=> L-dopaquinone zwitterion | intracellular | - | - | -
MNXR55970_i: 1,2-Benzenediol:oxygen oxidoreductase | dioxygen + 2 L-tyrosine zwitterion <=> 2 L-dopa zwitterion | intracellular | 1.10.3.1, 1.14.18.1 | MetaCyc_GHLT_3480_MONOMER | -
MNXR2339_i: 4-fumarylacetoacetate fumarylhydrolase | H2O + 4-fumarylacetoacetate(2-) <=> H(+) + acetoacetate + fumarate(2-) | intracellular | 3.7.1.2 | FsymDg_1892 or MetaCyc_GHLT_1910_MONOMER | -
MNXR59511_i: R03674 | H(+) + L-Dopachrome <=> CO(2) + 5,6-dihydroxyindole | intracellular | 1.14.18.1 | - | -
MNXR4910_i: Succinate-semialdehyde:NADP+ oxidoreductase | 2 H(+) + succinate(2-) + NADPH <=> 4-oxobutanoate + H2O + NADP(+) | intracellular | 1.2.1.16, 1.2.1.79 | MetaCyc_GHLT_2092_MONOMER | -
MNXR111_i: 3,4-dihydroxyphenylethyleneglycol:NAD+ oxidoreductase | 3,4-dihydroxyphenylethyleneglycol + NAD(+) <=> H(+) + NADH(2-) + 3,4-dihydroxymandelaldehyde | intracellular | 1.1.1.1 | FsymDg_0128 or FsymDg_0588 | -
MNXR15629_i: 4-Hydroxyphenylethanol:NAD+ oxidoreductase | H(+) + NADH(2-) + (4-hydroxyphenyl)acetaldehyde <=> 2-(4-hydroxyphenyl)ethanol + NAD(+) | intracellular | 1.1.1.1, 1.1.1.90 | FsymDg_2026 | -